Histidine metabolism in Microbacterium hydrocarbonoxydans SA35
Subsystem of EMBL GEMs Microbacterium hydrocarbonoxydans SA35, a genome-scale metabolic model of Microbacterium hydrocarbonoxydans SA35. It holds 14 reactions and 15 genes.
The model file names no subsystems; reactions are grouped by the subsystem or pathway that their identifiers have in BiGG, VMH, KEGG or MetaCyc, so a group may be only a fragment of its pathway.

1. Allantoate amidinohydrolase  reversible, EC 3.5.3.4
   Allantoate + H2O <-> (-)-Ureidoglycolate + Urea  (cytosol)
   Genes: WP_045257440.1

2. Phosphoribosylpyrophosphate synthetase, EC 2.7.6.1
   ATP + Alpha-D-Ribose 5-phosphate <-> AMP + H+ + 5-Phospho-alpha-D-ribose 1-diphosphate  (cytosol)
   Genes: WP_045256006.1

3. ATP phosphoribosyltransferase, EC 2.4.2.17
   ATP + 5-Phospho-alpha-D-ribose 1-diphosphate -> Diphosphate + 1-(5-Phosphoribosyl)-ATP  (cytosol)
   Genes: WP_045258550.1

4. Phosphoribosyl-ATP pyrophosphatase, EC 3.6.1.31
   H2O + 1-(5-Phosphoribosyl)-ATP -> H+ + Diphosphate + 1-(5-Phosphoribosyl)-AMP  (cytosol)
   Genes: WP_045258549.1

5. Phosphoribosyl-AMP cyclohydrolase, EC 3.5.4.19
   H2O + 1-(5-Phosphoribosyl)-AMP -> 1-(5-Phosphoribosyl)-5-[(5-phosphoribosylamino)methylideneamino]imidazole-4-carboxamide  (cytosol)
   Genes: WP_045258552.1

6. 1-(5-phosphoribosyl)-5-[(5-phosphoribosylamino)methylideneamino)imidazole-4-carboxamide isomerase, EC 5.3.1.16
   1-(5-Phosphoribosyl)-5-[(5-phosphoribosylamino)methylideneamino]imidazole-4-carboxamide <-> 5-[(5-phospho-1-deoxyribulos-1-ylamino)methylideneamino]-1-(5-phosphoribosyl)imidazole-4-carboxamide  (cytosol)
   Genes: WP_045256092.1

7. Imidazole-glycerol-3-phosphate synthase, EC 4.1.3.-
   L-Glutamine + 5-[(5-phospho-1-deoxyribulos-1-ylamino)methylideneamino]-1-(5-phosphoribosyl)imidazole-4-carboxamide -> 5-Amino-1-(5-Phospho-D-ribosyl)imidazole-4-carboxamide + D-erythro-1-(Imidazol-4-yl)glycerol 3-phosphate + L-Glutamate + H+  (cytosol)
   Genes: WP_045258551.1

8. Imidazoleglycerol-phosphate dehydratase, EC 4.2.1.19
   D-erythro-1-(Imidazol-4-yl)glycerol 3-phosphate -> H2O + 3-(Imidazol-4-yl)-2-oxopropyl phosphate  (cytosol)
   Genes: WP_045256090.1

9. Histidinol-phosphate transaminase, EC 2.6.1.9
   L-Glutamate + 3-(Imidazol-4-yl)-2-oxopropyl phosphate -> 2-Oxoglutarate + L-Histidinol phosphate  (cytosol)
   Genes: WP_045256089.1 or WP_045257267.1

10. Histidinol-phosphatase, EC 3.1.3.15
   H2O + L-Histidinol phosphate -> L-Histidinol + Phosphate  (cytosol)
   Genes: WP_082062151.1

11. Histidinol dehydrogenase, EC 1.1.1.23
   H2O + L-Histidinol + 2 NAD+ -> 3 H+ + L-Histidine + 2 NADH  (cytosol)
   Genes: WP_045258256.1

12. Histidase r, EC 4.3.1.3
   L-Histidine -> Ammonium + Urocanate  (cytosol)
   Genes: WP_045256438.1

13. Urocanase, EC 4.2.1.49
   H2O + Urocanate -> 4-Imidazolone-5-propanoate  (cytosol)
   Genes: WP_045256439.1

14. Imidazolonepropionase, EC 3.5.2.7
   H2O + 4-Imidazolone-5-propanoate -> H+ + N-Formimidoyl-L-glutamate  (cytosol)
   Genes: WP_045256440.1

Genes: WP_045257440.1, WP_045258550.1, WP_045256438.1, WP_045258256.1, WP_082062151.1, WP_045256089.1, WP_045257267.1, WP_045258551.1, WP_045256090.1, WP_045256440.1, WP_045258552.1, WP_045258549.1, WP_045256092.1, WP_045256006.1, WP_045256439.1